MapMan bin: RNA processing > organelle machinery > RNA modification > C-to-U RNA editing > PPR-type RNA editing factor activities > RNA editing factor (PPME)
Species: Aquilegia oxysepala
Database: MapMan bin assignment (PLAZA 5.0)
Identifier: 16.11.3.3.4.58
Parent bin: RNA processing > organelle machinery > RNA modification > C-to-U RNA editing > PPR-type RNA editing factor activities

Genes assigned to this bin (1):
- Aqoxy3G00090
